Polypeptide chain elongation in Paenibacillus borealis

Class: Protein biosynthesis. Proteins placed by automatic annotation (unreviewed entries).

Other members. Genes: efp (PBOR_24635, A0A089LFY6)
